Organism: Culex quinquefasciatus. Proteins placed by automatic annotation (unreviewed entries).

Other members. Genes: 6035489 (B0WAD6), 6052766 (B0XH58)

Pathway: prostaglandin biosynthesis (lipid metabolism) in Culex quinquefasciatus.
